# Propanoate metabolism - Polymorphobacter sp. PAMC 29334
KEGG pathway poq00640
Organism: Polymorphobacter sp. PAMC 29334 (Prokaryotes > Bacteria > Alphaproteobacteria > Polymorphobacter)
Projected from a reference pathway through KEGG orthologs, so not all of it need apply to this organism.
Only part of this genome's gene assignments is listed here.
Class: Metabolism > Carbohydrate metabolism

[Propanoyl-CoA metabolism, propanoyl-CoA => succinyl-CoA (module M00741, complete in this genome)]
1. Propanoyl-CoA => (S)-Methylmalonyl-CoA. ATP + Propanoyl-CoA + HCO3- <=> ADP + Orthophosphate + (S)-Methylmalonyl-CoA (R01859, EC 6.4.1.3). Catalysed by propionyl-CoA carboxylase alpha subunit: KZX46_13485; propionyl-CoA carboxylase beta subunit: KZX46_13495.
2. (S)-Methylmalonyl-CoA <=> (R)-Methylmalonyl-CoA. (R)-Methylmalonyl-CoA <=> (S)-Methylmalonyl-CoA (R02765, EC 5.1.99.1). Catalysed by methylmalonyl-CoA/ethylmalonyl-CoA epimerase: mce (KZX46_15165).
3. (R)-Methylmalonyl-CoA <=> Succinyl-CoA (R00833, EC 5.4.99.2). Catalysed by methylmalonyl-CoA mutase: scpA (KZX46_10020).

[Further reactions]
- Propenoyl-CoA <=> 3-Hydroxypropionyl-CoA. 3-Hydroxypropionyl-CoA <=> Propenoyl-CoA + H2O (R03045, EC 4.2.1.17). Catalysed by enoyl-CoA hydratase: KZX46_09505; 3-hydroxyacyl-CoA dehydrogenase / enoyl-CoA hydratase / 3-hydroxybutyryl-CoA epimerase: KZX46_11320.
- (Z)-But-2-ene-1,2,3-tricarboxylate <=> (2S,3R)-3-Hydroxybutane-1,2,3-tricarboxylate. (2S,3R)-3-Hydroxybutane-1,2,3-tricarboxylate <=> (Z)-But-2-ene-1,2,3-tricarboxylate + H2O (R04425, EC 4.2.1.99). Catalysed by aconitate hydratase A / 2-methylisocitrate dehydratase: acnA (KZX46_19395).
- (2S,3R)-3-Hydroxybutane-1,2,3-tricarboxylate <=> Succinate. (2S,3R)-3-Hydroxybutane-1,2,3-tricarboxylate <=> Pyruvate + Succinate (R00409, EC 4.1.3.30). Catalysed by isocitrate/methylisocitrate lyase: KZX46_07765.
- Propanoyl-CoA <=> Propionyladenylate. Propionyladenylate + CoA <=> AMP + Propanoyl-CoA (R00926, EC 6.2.1.1). Catalysed by acetyl-CoA synthetase: acs (KZX46_04560).
- Propionyladenylate <=> Propanoate. ATP + Propanoate <=> Diphosphate + Propionyladenylate (R01354, EC 6.2.1.1). Catalysed by acetyl-CoA synthetase: acs.
- Propanoate <=> Propanoyl-CoA. ATP + Propanoate + CoA <=> ADP + Orthophosphate + Propanoyl-CoA (R00920, EC 6.2.1.13). Catalysed by acetate---CoA ligase (ADP-forming): KZX46_07650.
- Enzyme N6-(dihydrolipoyl)lysine => Enzyme N6-(lipoyl)lysine. Enzyme N6-(dihydrolipoyl)lysine + NAD+ <=> Enzyme N6-(lipoyl)lysine + NADH + H+ (R07618, EC 1.8.1.4). Catalysed by dihydrolipoyl dehydrogenase: lpdA (KZX46_15795), lpdA (KZX46_17165).
- Propanoate <=> Propanoyl phosphate. ATP + Propanoate <=> ADP + Propanoyl phosphate (R01353, EC 2.7.2.1). Catalysed by acetate kinase: KZX46_01705.
- Acetyl-CoA => Malonyl-CoA. ATP + Acetyl-CoA + HCO3- <=> ADP + Orthophosphate + Malonyl-CoA (R00742, EC 6.4.1.2). Catalysed by acetyl-CoA carboxylase, biotin carboxylase subunit: accC (KZX46_11570); acetyl-CoA carboxylase carboxyl transferase subunit alpha: KZX46_20385; acetyl-CoA carboxylase carboxyl transferase subunit beta: accD (KZX46_04725); acetyl-CoA carboxylase biotin carboxyl carrier protein: accB (KZX46_11575).
- Malonyl-CoA => 3-Oxopropanoate. 3-Oxopropanoate + CoA + NADP+ <=> Malonyl-CoA + NADPH + H+ (R00740, EC 1.2.1.75). Catalysed by malonyl-CoA reductase / 3-hydroxypropionate dehydrogenase (NADP+): KZX46_11630.
- Succinate <=> Succinyl-CoA. ATP + Succinate + CoA <=> ADP + Orthophosphate + Succinyl-CoA (R00405, EC 6.2.1.5). Catalysed by succinyl-CoA synthetase alpha subunit: sucD (KZX46_17185); succinyl-CoA synthetase beta subunit: sucC (KZX46_17190).

[Modules complete in this genome]
- Propanoyl-CoA metabolism, propanoyl-CoA => succinyl-CoA (M00741)
